FMN biosynthesis in Nitratireductor basaltis

Class: Cofactor biosynthesis. Proteins placed by automatic annotation (unreviewed entries).

Sub-pathway: FMN from riboflavin (ATP route)
Step 1 of 1: riboflavin kinase (EC 2.7.1.26); FAD synthase (EC 2.7.7.2). Genes: EL18_01985 (A0A084UDA8)
  riboflavin + ATP = FMN + ADP + H(+) [RHEA:14357]
  FMN + ATP + H(+) = FAD + diphosphate [RHEA:17237]
